Gut microbiome atlas model msp_0049: Lysine degradation
Organism: unclassified Lachnoclostridium (metagenomic species pangenome msp_0049)
6 reactions.
The model file names no subsystems; reactions are grouped by the subsystem or pathway that their identifiers have in BiGG, VMH, KEGG or MetaCyc, so a group may be only a fragment of its pathway.

reaction | equation | compartment | EC | gene rule | PMID
rxn00321: L-Lysine 2,3-aminomutase | L-Lysine <-> L-beta-Lysine | cytosol | 5.4.3.2 | - | -
rxn00322: L-Lysine carboxy-lyase | L-Lysine + H+ -> CO2 + Cadaverine | cytosol | 4.1.1.18 | - | -
rxn02350: 4-Trimethylammoniobutanal:NAD+ 1-oxidoreductase | H2O + NAD + 4-Trimethylammoniobutanal -> NADH + 2 H+ + gamma-butyrobetaine | cytosol | 1.2.1.3, 1.2.1.47 | - | -
rxn02351: 5,10-Methylenetetrahydrofolate:glycine hydroxymethyltransferase | Glycine + 4-Trimethylammoniobutanal <-> 3-Hydroxy-N6,N6,N6-trimethyl-L-lysine | cytosol | 2.1.2.1, 4.1.2.- | - | -
rxn02830: N6-Acetyl-L-lysine:2-oxoglutarate aminotransferase | 2-Oxoglutarate + N6-Acetyl-L-lysine <-> L-Glutamate + 2-Oxo-6-acetamidocaproate | cytosol | 2.6.1.39, 2.6.1.65, 2.6.1.- | - | -
rxn11968: D-Lysine:2-oxocarboxylate aminotransferase | D-Lysine + 2-Oxo acid <-> H+ + 2-Oxo-6-aminocaproate + D-Amino acid | cytosol | 2.6.1.21 | - | -